Lipid metabolism > lipid degradation > phospholipase activities
Setaria italica, MapMan bin assignment (PLAZA 5.0)

Identifier: 5.7.2
Parent bin: Lipid metabolism > lipid degradation
Child terms with annotated genes: Lipid metabolism > lipid degradation > phospholipase activities > phospholipase A1 activities (25); Lipid metabolism > lipid degradation > phospholipase activities > phospholipase A2 activities (27); Lipid metabolism > lipid degradation > phospholipase activities > phospholipase C activities (5); Lipid metabolism > lipid degradation > phospholipase activities > phospholipase D activities (13)

Lipid metabolism > lipid degradation > phospholipase activities > phospholipase A1 activities (25):
Seita.5G291500 Seita.6G065700 Seita.5G416100 Seita.5G058800 Seita.5G246400 Seita.5G416000 Seita.3G063800 Seita.8G107800 Seita.9G320000 Seita.5G246000 Seita.5G229200 Seita.8G107700 Seita.3G302300 Seita.1G256800 Seita.3G137900 Seita.5G132200 Seita.3G256200 Seita.5G246100 Seita.7G322500 Seita.3G137800 Seita.3G063700 Seita.6G010900 Seita.4G063900 Seita.7G322400 Seita.7G065400

Lipid metabolism > lipid degradation > phospholipase activities > phospholipase A2 activities (27):
- Seita.1G378800
- Seita.2G030200
- Seita.2G233900
- Seita.2G334600
- Seita.2G392800
- Seita.3G340200
- Seita.3G386800
- Seita.5G415000
- Seita.6G183800
- Seita.6G183900
- Seita.6G184000
- Seita.6G184100
- Seita.8G146700
- Seita.8G150300
- Seita.8G192300
- Seita.8G192400
- Seita.8G192700
- Seita.8G192800
- Seita.8G194900
- Seita.9G065800
- Seita.9G122800
- Seita.9G159300
- Seita.9G159500
- Seita.9G159600
- Seita.9G376800
- Seita.9G454300
- Seita.9G466200

Lipid metabolism > lipid degradation > phospholipase activities > phospholipase C activities (5):
- Seita.5G067300
- Seita.5G456700
- Seita.8G170900
- Seita.9G007200
- Seita.9G027800

Lipid metabolism > lipid degradation > phospholipase activities > phospholipase D activities (13):
Seita.2G207900 Seita.2G212100 Seita.2G293200 Seita.3G102100 Seita.3G273100 Seita.4G222400 Seita.5G023200 Seita.5G121900 Seita.8G196400 Seita.9G018000 Seita.9G347700 Seita.9G378300 Seita.9G564600
